Organism: Malassezia sympodialis ATCC 42132. Proteins placed by automatic annotation (unreviewed entries).

Other members. Genes: MSYG_3642 (M5ELM5)

Pathway: FMN biosynthesis (cofactor biosynthesis) in Malassezia sympodialis ATCC 42132.
